Organism: Hordeum vulgare
Source: PlantRegMap (part 1 of 2)
Method: promoter scan with the factor's binding motif, no further support

Genes with the motif in their promoter (3282):
MLOC_67715 MLOC_19609 MLOC_11235 MLOC_5895 MLOC_62492 MLOC_7049 MLOC_40592 MLOC_51422 MLOC_24388 MLOC_58514 MLOC_12654 MLOC_10044 MLOC_61029 MLOC_10247 MLOC_78379 MLOC_38703 MLOC_45107 MLOC_44099 MLOC_72875 MLOC_16403 MLOC_50371 MLOC_31107 MLOC_81833 MLOC_18768 MLOC_53442
MLOC_21788 MLOC_65453 MLOC_17477 MLOC_15629 MLOC_80258 MLOC_78525 MLOC_69923 MLOC_65945 MLOC_68409 MLOC_7701 MLOC_63199 MLOC_76402 MLOC_73896 MLOC_15707 MLOC_697 MLOC_55820 MLOC_66939 MLOC_73356 MLOC_19488 MLOC_53873 MLOC_47939 MLOC_7275 MLOC_64377 MLOC_67450 MLOC_61259
MLOC_67802 MLOC_65080 MLOC_53016 MLOC_70521 MLOC_24253 MLOC_37774 MLOC_14144 MLOC_68498 MLOC_75001 MLOC_6934 MLOC_38941 MLOC_56715 MLOC_77090 MLOC_10308 MLOC_13581 MLOC_63155 MLOC_34816 MLOC_68369 MLOC_16004 MLOC_54799 MLOC_57925 MLOC_17307 MLOC_72762 MLOC_55538 MLOC_51367
MLOC_15954 MLOC_70480 MLOC_3477 MLOC_36933 MLOC_34294 MLOC_73709 MLOC_18586 MLOC_35526 MLOC_68173 MLOC_51005 MLOC_3594 MLOC_62808 MLOC_5161 MLOC_74683 MLOC_51620 MLOC_59837 MLOC_72412 MLOC_11709 MLOC_50972 MLOC_57850 MLOC_38945 MLOC_15448 MLOC_62925 MLOC_76370 MLOC_61652
MLOC_64722 MLOC_16842 MLOC_4970 MLOC_4990 MLOC_7348 MLOC_35261 MLOC_33401 MLOC_8302 MLOC_71624 MLOC_58512 MLOC_25304 MLOC_19111 MLOC_61088 MLOC_35806 MLOC_8436 MLOC_12381 MLOC_51936 MLOC_52639 MLOC_51599 MLOC_72011 MLOC_14112 MLOC_77216 MLOC_45043 MLOC_19546 MLOC_63430
MLOC_60984 MLOC_62603 MLOC_65304 MLOC_10981 MLOC_14572 MLOC_59056 MLOC_4012 MLOC_7936 MLOC_74419 MLOC_80578 MLOC_18940 MLOC_10489 MLOC_28686 MLOC_7255 EPlHVUG00000000100 MLOC_56161 MLOC_71346 MLOC_27386 MLOC_9883 MLOC_59943 MLOC_10517 MLOC_12407 MLOC_1387 MLOC_71803 MLOC_70152
MLOC_51956 MLOC_44143 MLOC_72436 MLOC_73147 MLOC_69401 MLOC_18907 MLOC_56633 MLOC_74009 MLOC_70055 MLOC_56945 MLOC_44386 MLOC_7537 MLOC_51254 MLOC_59135 MLOC_10644 MLOC_5188 MLOC_58940 MLOC_38422 MLOC_76138 MLOC_80177 MLOC_4371 MLOC_63066 MLOC_50671 MLOC_62359 MLOC_5891
MLOC_48209 MLOC_4181 MLOC_22160 MLOC_72239 MLOC_34869 MLOC_50606 MLOC_73836 MLOC_52525 MLOC_8256 MLOC_51418 MLOC_78351 MLOC_21210 MLOC_10900 MLOC_74904 MLOC_52920 MLOC_47140 MLOC_59472 MLOC_2597 MLOC_6556 MLOC_81211 MLOC_8113 MLOC_38572 MLOC_30912 MLOC_72039 MLOC_75222
MLOC_51243 MLOC_28234 MLOC_32747 MLOC_74605 MLOC_5182 MLOC_50821 MLOC_18300 MLOC_11202 MLOC_36331 MLOC_6359 MLOC_37090 MLOC_80894 MLOC_60147 MLOC_73989 MLOC_39968 MLOC_79186 MLOC_12056 MLOC_10311 MLOC_66488 MLOC_12195 MLOC_56387 MLOC_10314 MLOC_2059 MLOC_69385 MLOC_35074
MLOC_50151 MLOC_52702 MLOC_68085 MLOC_29823 MLOC_12052 MLOC_17342 MLOC_73489 MLOC_54669 MLOC_56912 MLOC_60247 MLOC_11370 MLOC_58799 MLOC_22197 MLOC_77499 MLOC_65087 MLOC_57851 MLOC_7800 MLOC_16017 MLOC_17168 MLOC_5043 MLOC_72934 MLOC_76794 MLOC_13717 MLOC_44121 MLOC_20005
MLOC_4018 MLOC_4831 MLOC_79105 MLOC_66477 MLOC_61103 MLOC_36742 MLOC_65957 MLOC_19026 MLOC_23109 MLOC_18196 MLOC_69727 MLOC_50 MLOC_73983 MLOC_38225 MLOC_16775 MLOC_65433 MLOC_12781 MLOC_19806 MLOC_37607 MLOC_57842 MLOC_58926 MLOC_40254 MLOC_70141 MLOC_64170 MLOC_26976
MLOC_72586 MLOC_59840 MLOC_68444 MLOC_64038 MLOC_47662 MLOC_21213 MLOC_34735 MLOC_70111 MLOC_68378 MLOC_2263 MLOC_54198 MLOC_16631 MLOC_72728 MLOC_36605 MLOC_68931 MLOC_17331 MLOC_17220 MLOC_27993 MLOC_19233 MLOC_56677 MLOC_12968 MLOC_59040 MLOC_53079 MLOC_39554 MLOC_62448
MLOC_49647 MLOC_29559 MLOC_49355 MLOC_59158 MLOC_13106 MLOC_43357 MLOC_54115 MLOC_4982 MLOC_59749 MLOC_64326 MLOC_31807 MLOC_56904 MLOC_58953 MLOC_13623 MLOC_5859 MLOC_11057 MLOC_62600 MLOC_16363 MLOC_52314 MLOC_60449 MLOC_4943 MLOC_55596 MLOC_37569 MLOC_53441 MLOC_73062
MLOC_59598 MLOC_43518 MLOC_4453 MLOC_75442 MLOC_45001 MLOC_986 MLOC_49344 MLOC_2930 MLOC_37030 MLOC_65442 MLOC_52472 MLOC_59762 MLOC_59075 MLOC_40393 MLOC_73663 MLOC_12219 MLOC_59792 MLOC_58289 MLOC_68100 MLOC_6767 MLOC_44905 MLOC_6653 MLOC_46875 MLOC_2925 MLOC_66684
MLOC_13137 MLOC_2308 MLOC_12498 MLOC_58973 MLOC_74584 MLOC_74874 MLOC_67631 MLOC_58519 MLOC_13062 MLOC_73217 MLOC_12688 MLOC_32926 MLOC_13615 MLOC_70257 MLOC_78180 MLOC_21748 MLOC_36299 MLOC_49356 MLOC_54296 MLOC_10567 MLOC_58531 MLOC_62936 MLOC_26715 MLOC_64732 MLOC_28454
MLOC_10271 MLOC_59570 MLOC_6527 MLOC_72332 MLOC_9079 MLOC_64606 MLOC_7148 MLOC_3701 MLOC_70785 MLOC_24113 MLOC_80485 MLOC_44617 MLOC_7530 MLOC_35614 MLOC_70470 MLOC_63301 MLOC_12937 MLOC_73895 MLOC_4644 MLOC_58686 MLOC_57208 MLOC_35916 MLOC_81445 MLOC_46878 MLOC_73742
MLOC_34519 MLOC_6170 MLOC_61378 MLOC_67469 MLOC_74416 MLOC_65216 MLOC_36323 MLOC_43080 MLOC_62894 MLOC_80652 MLOC_37577 MLOC_44341 MLOC_7850 MLOC_43338 MLOC_50110 MLOC_62249 MLOC_52113 MLOC_16711 MLOC_38256 MLOC_72756 MLOC_54280 MLOC_68719 MLOC_60903 MLOC_16674 MLOC_63917
MLOC_73482 MLOC_56125 MLOC_57872 MLOC_15175 MLOC_77037 MLOC_63480 MLOC_6565 MLOC_80832 MLOC_10207 MLOC_608 MLOC_4458 MLOC_69490 MLOC_52767 MLOC_66336 MLOC_62122 MLOC_15887 MLOC_5489 MLOC_55847 MLOC_52112 MLOC_59030 MLOC_16506 MLOC_3021 MLOC_15936 MLOC_8741 MLOC_53617
MLOC_61815 MLOC_7353 MLOC_66784 MLOC_36588 MLOC_23244 MLOC_36820 MLOC_4762 MLOC_58736 MLOC_57758 MLOC_65209 MLOC_53924 MLOC_17860 MLOC_50459 MLOC_37205 MLOC_44102 MLOC_13505 MLOC_60292 MLOC_64625 MLOC_67851 MLOC_18524 MLOC_69295 MLOC_62464 MLOC_7161 MLOC_58046 MLOC_57526
MLOC_81426 MLOC_15219 MLOC_67233 MLOC_39913 MLOC_32413 MLOC_22482 MLOC_9968 MLOC_9930 MLOC_62655 MLOC_54308 MLOC_10310 MLOC_38753 MLOC_71455 MLOC_65876 MLOC_12348 MLOC_44830 MLOC_63764 MLOC_27304 MLOC_5133 MLOC_5194 MLOC_64845 MLOC_37876 MLOC_56566 MLOC_69804 MLOC_36987
MLOC_76409 MLOC_20413 MLOC_16821 MLOC_40486 MLOC_17377 MLOC_9846 MLOC_14431 MLOC_59368 MLOC_44509 MLOC_34965 MLOC_12068 MLOC_11947 MLOC_36335 MLOC_79387 MLOC_37233 MLOC_60705 MLOC_4447 MLOC_36205 MLOC_57671 MLOC_27396 MLOC_62226 MLOC_62797 MLOC_32718 MLOC_67287 MLOC_38560
MLOC_57881 MLOC_14545 MLOC_27566 MLOC_14916 MLOC_71762 MLOC_60367 MLOC_69294 MLOC_12064 MLOC_57143 MLOC_8706 MLOC_13691 MLOC_58090 MLOC_59161 MLOC_34506 MLOC_43394 MLOC_51258 MLOC_81246 MLOC_22815 MLOC_71964 MLOC_53540 MLOC_25585 MLOC_22838 MLOC_50803 MLOC_81820 MLOC_64541
MLOC_31697 MLOC_31464 MLOC_37365 MLOC_36530 MLOC_33833 MLOC_60173 MLOC_57660 MLOC_6280 MLOC_69732 MLOC_13860 MLOC_10280 MLOC_66971 MLOC_4670 MLOC_36415 MLOC_17816 MLOC_60828 MLOC_20645 MLOC_3522 MLOC_76374 MLOC_40064 MLOC_70374 MLOC_24304 MLOC_59560 MLOC_18850 MLOC_17312
MLOC_64481 MLOC_75627 MLOC_14750 MLOC_10899 MLOC_17680 MLOC_37702 MLOC_38345 MLOC_11692 MLOC_22441 MLOC_74450 MLOC_52099 MLOC_73858 MLOC_19884 MLOC_3027 MLOC_58383 MLOC_6781 MLOC_52335 MLOC_61340 MLOC_81686 MLOC_6912 MLOC_59098 MLOC_38714 MLOC_61272 MLOC_15992 MLOC_69130
MLOC_55962 MLOC_804 MLOC_7816 MLOC_27387 MLOC_47080 MLOC_66231 MLOC_13932 MLOC_77257 MLOC_9102 MLOC_44415 MLOC_16241 MLOC_44104 MLOC_66439 MLOC_54172 MLOC_7214 MLOC_58564 MLOC_51849 MLOC_69504 MLOC_59171 MLOC_64231 MLOC_3688 MLOC_18360 MLOC_31293 MLOC_44385 MLOC_59554
MLOC_44309 MLOC_57149 MLOC_6972 MLOC_74964 MLOC_6685 MLOC_15761 MLOC_52019 MLOC_10511 MLOC_53104 MLOC_25893 MLOC_39198 MLOC_56361 MLOC_9122 MLOC_79691 MLOC_16800 MLOC_68387 MLOC_68417 MLOC_12470 MLOC_16719 MLOC_53314 MLOC_6338 MLOC_31273 MLOC_65584 MLOC_17372 MLOC_76739
MLOC_55154 MLOC_34457 MLOC_4448 MLOC_32946 MLOC_68088 MLOC_14295 MLOC_18772 MLOC_67500 MLOC_19255 MLOC_11213 MLOC_17012 MLOC_60926 MLOC_75475 MLOC_29403 MLOC_37608 MLOC_7100 MLOC_47637 MLOC_39626 MLOC_20674 MLOC_57039 MLOC_13500 MLOC_54145 MLOC_74461 MLOC_32990 MLOC_65905
MLOC_67858 MLOC_76038 MLOC_10155 MLOC_46016 MLOC_22050 MLOC_68785 MLOC_52493 MLOC_56168 MLOC_69480 MLOC_4832 MLOC_36348 MLOC_26232 MLOC_53996 MLOC_72066 MLOC_59466 MLOC_14230 MLOC_51160 MLOC_19471 MLOC_59829 MLOC_68244 MLOC_59790 MLOC_44491 MLOC_56532 MLOC_68137 MLOC_44513
MLOC_57326 MLOC_2912 MLOC_21017 MLOC_69616 MLOC_43982 MLOC_65964 MLOC_46970 MLOC_34835 MLOC_73251 MLOC_63363 MLOC_39997 MLOC_65714 MLOC_65636 MLOC_45887 MLOC_54649 MLOC_54094 MLOC_8260 MLOC_13256 MLOC_13916 MLOC_60856 MLOC_60152 MLOC_65640 MLOC_53202 MLOC_50470 MLOC_45550
MLOC_38421 MLOC_47802 MLOC_21279 MLOC_43830 MLOC_71157 MLOC_71984 MLOC_59199 MLOC_67516 MLOC_58539 MLOC_64130 MLOC_5065 MLOC_19949 MLOC_52938 MLOC_11351 MLOC_69330 MLOC_7825 MLOC_71977 MLOC_38311 MLOC_44022 MLOC_59810 MLOC_79926 MLOC_65699 MLOC_63866 MLOC_74292 MLOC_58438
MLOC_49454 MLOC_16387 MLOC_14090 MLOC_25435 MLOC_64859 MLOC_44488 MLOC_41237 MLOC_31672 MLOC_13673 MLOC_21456 MLOC_55105 MLOC_63726 MLOC_65123 MLOC_5684 MLOC_36477 MLOC_75124 MLOC_4378 MLOC_23254 MLOC_79973 MLOC_74492 MLOC_64641 MLOC_60759 MLOC_7215 MLOC_37834 MLOC_44285
MLOC_69436 MLOC_26320 MLOC_21654 MLOC_20538 MLOC_71915 MLOC_70963 MLOC_25063 MLOC_49086 MLOC_58899 MLOC_26623 MLOC_40585 MLOC_57622 MLOC_22730 MLOC_75459 MLOC_69216 MLOC_70097 MLOC_19019 MLOC_26478 MLOC_11275 MLOC_67451 MLOC_81120 MLOC_18306 MLOC_70591 MLOC_45560 MLOC_76778
MLOC_64085 MLOC_66159 MLOC_64491 MLOC_36928 MLOC_67756 MLOC_43665 MLOC_65881 MLOC_72630 MLOC_54789 MLOC_38595 MLOC_22315 MLOC_57066 MLOC_55045 MLOC_59451 MLOC_68623 MLOC_52462 MLOC_69460 MLOC_61598 MLOC_19518 MLOC_58028 MLOC_78293 MLOC_23473 MLOC_6154 MLOC_78807 MLOC_68234
MLOC_58350 MLOC_54110 MLOC_58632 MLOC_57570 MLOC_69263 MLOC_61565 MLOC_73823 MLOC_57538 MLOC_74597 MLOC_51886 MLOC_17847 MLOC_52663 MLOC_60372 MLOC_15391 MLOC_61270 MLOC_60590 MLOC_11890 MLOC_71545 MLOC_52979 MLOC_58425 MLOC_57806 MLOC_68360 MLOC_63746 MLOC_36457 MLOC_14954
MLOC_33802 MLOC_13593 MLOC_76661 MLOC_69748 MLOC_74451 MLOC_57064 MLOC_57799 MLOC_68674 MLOC_66254 MLOC_65844 MLOC_2458 MLOC_33896 MLOC_63656 MLOC_70163 MLOC_77680 MLOC_57618 MLOC_75304 MLOC_73440 MLOC_69260 MLOC_54555 MLOC_13186 MLOC_78641 MLOC_4701 MLOC_64087 MLOC_20456
MLOC_70662 MLOC_8628 MLOC_34652 MLOC_44400 MLOC_3997 MLOC_62575 MLOC_65576 MLOC_5165 MLOC_6791 MLOC_6800 MLOC_52798 MLOC_80137 MLOC_62436 MLOC_34556 MLOC_53056 MLOC_45465 MLOC_54947 MLOC_51823 MLOC_33190 MLOC_73860 MLOC_45320 MLOC_4585 MLOC_7000 MLOC_4342 MLOC_64613
MLOC_33152 MLOC_55095 MLOC_17635 MLOC_14629 MLOC_17236 MLOC_4523 MLOC_1552 MLOC_57388 MLOC_59691 MLOC_5765 MLOC_75894 MLOC_74559 MLOC_73220 MLOC_17203 MLOC_75088 MLOC_69110 MLOC_30920 MLOC_74899 MLOC_33974 MLOC_76431 MLOC_11605 MLOC_17343 MLOC_27945 MLOC_58889 MLOC_60540
MLOC_64614 MLOC_81758 MLOC_24915 MLOC_69776 MLOC_52088 MLOC_43984 MLOC_56737 MLOC_58764 MLOC_5439 MLOC_37273 MLOC_18312 MLOC_22683 MLOC_19647 MLOC_12153 MLOC_53170 MLOC_37762 MLOC_71240 MLOC_34485 MLOC_34326 MLOC_7661 MLOC_40295 MLOC_62716 MLOC_17932 MLOC_13819 MLOC_62918
MLOC_79101 MLOC_18811 MLOC_51364 MLOC_3817 MLOC_54188 MLOC_66723 MLOC_16156 MLOC_22265 MLOC_58526 MLOC_70708 MLOC_17754 MLOC_54711 MLOC_41550 MLOC_6117 MLOC_11267 MLOC_74153 MLOC_56865 MLOC_5966 MLOC_19937 MLOC_7415 MLOC_40364 MLOC_52668 MLOC_67561 MLOC_10895 MLOC_70826
MLOC_66032 MLOC_5937 MLOC_44387 MLOC_64157 MLOC_33664 MLOC_58543 MLOC_42758 MLOC_37680 MLOC_68405 MLOC_73037 MLOC_44354 MLOC_58734 MLOC_72940 MLOC_15450 MLOC_23613 MLOC_30232 MLOC_11632 MLOC_27851 MLOC_7118 MLOC_45055 MLOC_60167 MLOC_64828 MLOC_52425 MLOC_12255 MLOC_69016
MLOC_2050 MLOC_66563 MLOC_60300 MLOC_60482 MLOC_65597 MLOC_53709 MLOC_2502 MLOC_17982 MLOC_47258 MLOC_18525 MLOC_4078 MLOC_10753 MLOC_11400 MLOC_21792 MLOC_75605 MLOC_45139 MLOC_34586 MLOC_12406 MLOC_60134 MLOC_70308 MLOC_72047 MLOC_77451 MLOC_73822 MLOC_77652 MLOC_36900
MLOC_60235 MLOC_31926 MLOC_35477 MLOC_10755 MLOC_51302 MLOC_8214 MLOC_59658 MLOC_11193 MLOC_81027 MLOC_62165 MLOC_12117 MLOC_72581 MLOC_17005 MLOC_20462 MLOC_61021 MLOC_15510 MLOC_17518 MLOC_29935 MLOC_57868 MLOC_65132 MLOC_58994 MLOC_16945 MLOC_70640 MLOC_57199 MLOC_2842
MLOC_63431 MLOC_61465 MLOC_48781 MLOC_37210 MLOC_60867 MLOC_51361 MLOC_52082 MLOC_1491 MLOC_63590 MLOC_67285 MLOC_57031 MLOC_31571 MLOC_5864 MLOC_53226 MLOC_49701 MLOC_74064 MLOC_13731 MLOC_24328 MLOC_62424 MLOC_73188 MLOC_64867 MLOC_68112 MLOC_64578 MLOC_66444 MLOC_74778
MLOC_75143 MLOC_5865 MLOC_10911 MLOC_10829 MLOC_15563 MLOC_60212 MLOC_6428 MLOC_72559 MLOC_71767 MLOC_61221 MLOC_244 MLOC_16677 MLOC_25884 MLOC_56994 MLOC_65497 MLOC_70482 MLOC_62674 MLOC_59903 MLOC_18515 MLOC_4072 MLOC_4672 MLOC_639 MLOC_67423 MLOC_64670 MLOC_3982
MLOC_54709 MLOC_56556 MLOC_73438 MLOC_55267 MLOC_38370 MLOC_6864 MLOC_51156 MLOC_48388 MLOC_29207 MLOC_67201 MLOC_21935 MLOC_57218 MLOC_51689 MLOC_37193 MLOC_7091 MLOC_19066 MLOC_34590 MLOC_22192 MLOC_74469 MLOC_42791 MLOC_10404 MLOC_61789 MLOC_36880 MLOC_56095 MLOC_29564
MLOC_37534 MLOC_79692 MLOC_66265 MLOC_61974 MLOC_11490 MLOC_37777 MLOC_22948 MLOC_64363 MLOC_78707 MLOC_80962 MLOC_70611 MLOC_5738 MLOC_61611 MLOC_53533 MLOC_81772 MLOC_73066 MLOC_27582 MLOC_53689 MLOC_74910 MLOC_17691 MLOC_42860 MLOC_70680 MLOC_68553 MLOC_55120 MLOC_61145
MLOC_78111 MLOC_59357 MLOC_13118 MLOC_9078 MLOC_12151 MLOC_2258 MLOC_17549 MLOC_54875 MLOC_74813 MLOC_80197 MLOC_72477 MLOC_45065 MLOC_60358 MLOC_61713 MLOC_62042 MLOC_34522 MLOC_9952 MLOC_73535 MLOC_56716 MLOC_44213 MLOC_61210 MLOC_44029 MLOC_6274 MLOC_38106 MLOC_18185
MLOC_12225 MLOC_56117 MLOC_71402 MLOC_4848 MLOC_74338 MLOC_21773 MLOC_76365 MLOC_51815 MLOC_51718 MLOC_58769 MLOC_69645 MLOC_65695 MLOC_25331 MLOC_79442 MLOC_48789 MLOC_53684 MLOC_37101 MLOC_51405 MLOC_38475 MLOC_53285 MLOC_73103 MLOC_61533 MLOC_65782 MLOC_5912 MLOC_4118
MLOC_5502 MLOC_26352 MLOC_58679 MLOC_55180 MLOC_65975 MLOC_18612 MLOC_17866 MLOC_59796 MLOC_58561 MLOC_52949 MLOC_65670 MLOC_43911 MLOC_54815 MLOC_62611 MLOC_75387 MLOC_37473 MLOC_53869 MLOC_76041 MLOC_69642 MLOC_61947 MLOC_44623 MLOC_11897 MLOC_80651 MLOC_43626 MLOC_65251
MLOC_34067 MLOC_14660 MLOC_43043 MLOC_62044 MLOC_17685 MLOC_66968 MLOC_59388 MLOC_38446 MLOC_23036 MLOC_10361 MLOC_17596 MLOC_23274 MLOC_54929 MLOC_79508 MLOC_51129 MLOC_57956 MLOC_4352 MLOC_16296 MLOC_50740 MLOC_16136 MLOC_55253 MLOC_65725 MLOC_68415 MLOC_16847 MLOC_34445
MLOC_5657 MLOC_71135 MLOC_68933 MLOC_25886 MLOC_45112 MLOC_52861 MLOC_65935 MLOC_769 MLOC_75540 MLOC_51048 MLOC_56246 MLOC_64388 MLOC_75447 MLOC_57148 MLOC_8197 MLOC_49222 MLOC_38081 MLOC_12909 MLOC_9085 MLOC_64962 MLOC_58711 MLOC_16831 MLOC_54032 MLOC_43313 MLOC_5871
MLOC_66841 MLOC_47293 MLOC_28634 MLOC_61678 MLOC_34534 MLOC_26380 MLOC_67269 MLOC_72275 MLOC_5897 MLOC_14601 MLOC_66417 MLOC_50975 MLOC_15067 MLOC_56223 MLOC_25879 MLOC_62399 MLOC_16955 MLOC_72465 MLOC_51811 MLOC_68874 MLOC_71099 MLOC_37292 MLOC_20085 MLOC_36385 MLOC_59998
MLOC_6813 MLOC_80839 MLOC_69072 MLOC_37086 MLOC_51763 MLOC_43900 MLOC_80555 MLOC_44563 MLOC_54003 MLOC_67990 MLOC_74940 MLOC_75554 MLOC_73477 MLOC_77741 MLOC_67790 MLOC_15392 MLOC_63070 MLOC_21028 MLOC_6215 MLOC_55428 MLOC_75157 MLOC_2208 MLOC_4461 MLOC_59516 MLOC_44470
MLOC_75133 MLOC_66109 MLOC_28121 MLOC_63221 MLOC_60572 MLOC_52037 MLOC_10609 MLOC_61697 MLOC_38210 MLOC_69901 MLOC_4486 MLOC_7153 MLOC_17769 MLOC_72170 MLOC_62397 MLOC_44120 MLOC_72240 MLOC_24553 MLOC_68959 MLOC_4579 MLOC_68012 MLOC_5320 MLOC_54700 MLOC_64567 MLOC_15361
MLOC_16016 MLOC_55427 MLOC_5373 MLOC_37884 MLOC_34746 MLOC_72008 MLOC_35155 MLOC_59582 MLOC_69121 MLOC_3952 MLOC_10572 MLOC_40332 MLOC_70549 MLOC_37532 MLOC_5957 MLOC_74022 MLOC_4789 MLOC_77001 MLOC_54937 MLOC_11279 MLOC_10009 MLOC_68251 MLOC_40507 MLOC_22285 MLOC_72789
MLOC_5449 MLOC_56822 MLOC_27962 MLOC_74212 MLOC_12618 MLOC_24854 MLOC_26628 MLOC_21663 MLOC_6821 MLOC_17721 MLOC_10003 MLOC_69398 MLOC_16511 MLOC_80105 MLOC_4473 MLOC_54383 MLOC_66305 MLOC_68237 MLOC_5112 MLOC_73427 MLOC_73386 MLOC_67067 MLOC_70190 MLOC_17297 MLOC_13115
MLOC_3492 MLOC_75448 MLOC_77683 MLOC_5284 MLOC_10954 MLOC_6419 MLOC_71651 MLOC_110 MLOC_64229 MLOC_34818 MLOC_19031 MLOC_68680 MLOC_66457 MLOC_35645 MLOC_80427 MLOC_79153 MLOC_17938 MLOC_30711 MLOC_16340 MLOC_57810 MLOC_56151 MLOC_38258 MLOC_3876 MLOC_5786 MLOC_52055
MLOC_64503 MLOC_52837 MLOC_15586 MLOC_74909 MLOC_79785 MLOC_19763 MLOC_53853 MLOC_73981 MLOC_61927 MLOC_63870 MLOC_62680 MLOC_1565 MLOC_36595 MLOC_15569 MLOC_11948 MLOC_71208 MLOC_74725 MLOC_51510 MLOC_71029 MLOC_48423 MLOC_58749 MLOC_15010 MLOC_80667 MLOC_63068 MLOC_44639
MLOC_80544 MLOC_74708 MLOC_30121 MLOC_68983 MLOC_50895 MLOC_75036 MLOC_64863 MLOC_50452 MLOC_73100 MLOC_55079 MLOC_7943 MLOC_77387 MLOC_66533 MLOC_53288 MLOC_66442 MLOC_63914 MLOC_79155 MLOC_14357 MLOC_47260 MLOC_37792 MLOC_54966 MLOC_60773 MLOC_54217 MLOC_67596 MLOC_73996
MLOC_64699 MLOC_44240 MLOC_74749 MLOC_38710 MLOC_4507 MLOC_38198 MLOC_5926 MLOC_31380 MLOC_37114 MLOC_79876 MLOC_60495 MLOC_46804 MLOC_15570 MLOC_39143 MLOC_70425 MLOC_29663 MLOC_57576 MLOC_57719 MLOC_64296 MLOC_34594 MLOC_14062 MLOC_4124 MLOC_34608 MLOC_59964 MLOC_77423
MLOC_61983 MLOC_66290 MLOC_78769 MLOC_79518 MLOC_29817 MLOC_68408 MLOC_9522 MLOC_5941 MLOC_80424 MLOC_14590 MLOC_63821 MLOC_20249 MLOC_57531 MLOC_6939 MLOC_6583 MLOC_70585 MLOC_55288 MLOC_66083 MLOC_53562 MLOC_3869 MLOC_78134 MLOC_38647 MLOC_30795 MLOC_54359 MLOC_66557
MLOC_55134 MLOC_73647 MLOC_63341 MLOC_76272 MLOC_55414 MLOC_71168 MLOC_17414 MLOC_14401 MLOC_68981 MLOC_3888 MLOC_2723 MLOC_77476 MLOC_53875 MLOC_49726 MLOC_3773 MLOC_61940 MLOC_5347 MLOC_37474 MLOC_10412 MLOC_20818 MLOC_55157 MLOC_55615 MLOC_58142 MLOC_56775 MLOC_56419
MLOC_52278 MLOC_16118 MLOC_2603 MLOC_14192 MLOC_65000 MLOC_62922 MLOC_69925 MLOC_68150 MLOC_38629 MLOC_63672 MLOC_27973 MLOC_7433 MLOC_53997 MLOC_17176 MLOC_38263 MLOC_69176 MLOC_44229 MLOC_58467 MLOC_7047 MLOC_27257 MLOC_33787 MLOC_5855 MLOC_26365 MLOC_74662 MLOC_58338
MLOC_38133 MLOC_15650 MLOC_57296 MLOC_22697 MLOC_47400 MLOC_75525 MLOC_57973 MLOC_69607 MLOC_21078 MLOC_4724 MLOC_58461 MLOC_57276 MLOC_40112 MLOC_44784 MLOC_68598 MLOC_7605 MLOC_51238 MLOC_61416 MLOC_18783 MLOC_50823 MLOC_36886 MLOC_18750 MLOC_12097 MLOC_63834 MLOC_74970
MLOC_59970 MLOC_51517 MLOC_295 MLOC_77686 MLOC_12890 MLOC_35785 MLOC_62857 MLOC_13908 MLOC_7755 MLOC_15161 MLOC_4480 MLOC_12285 MLOC_54282 MLOC_21867 MLOC_18305 MLOC_14621 MLOC_74301 MLOC_60749 MLOC_80473 MLOC_37925 MLOC_64357 MLOC_3095 MLOC_74990 MLOC_37092 MLOC_66260
MLOC_73874 MLOC_58556 MLOC_11479 MLOC_57278 MLOC_47807 MLOC_1230 MLOC_71836 MLOC_28203 MLOC_21247 MLOC_73353 MLOC_62072 MLOC_68787 MLOC_24149 MLOC_14584 MLOC_62297 MLOC_3663 MLOC_60930 MLOC_74430 MLOC_13733 MLOC_3787 MLOC_70063 MLOC_60419 MLOC_47808 MLOC_36586 MLOC_20998

Regulon: MLOC_3855 targets
